AGORA2 Edwardsiella tarda FL95 01: Propanoate metabolism
Organism: Edwardsiella tarda FL95 01
5 reactions and 11 genes.

reaction | equation | compartment | EC | gene rule | PMID
Acetoacetyl Coenzyme A:Acetate Coa-Transferase | Acetoacetate + ATP + CoA → Acetoacetyl-CoA + AMP + Diphosphate | cytosol | 6.2.1.16 | (Edwardsiella_tarda_FL95_01__.RAST.CDS.2002 or Edwardsiella_tarda_FL95_01__.RAST.CDS.2688) and unknown gene | -
2-Oxobutanoate formate lyase | 2-Oxobutanoate + CoA → Formate + Propanoyl-CoA | cytosol | 2.3.1.54 | Edwardsiella_tarda_FL95_01__.RAST.CDS.1380 or Edwardsiella_tarda_FL95_01__.RAST.CDS.2852 or Edwardsiella_tarda_FL95_01__.RAST.CDS.713 or Edwardsiella_tarda_FL95_01__.RAST.CDS.2490 or Edwardsiella_tarda_FL95_01__.RAST.CDS.1247 | -
Phosphate acetyltransferase | phosphate + Propanoyl-CoA → CoA + Propanoyl phosphate | cytosol | 2.3.1.8 | Edwardsiella_tarda_FL95_01__.RAST.CDS.1020 | -
Propionate kinase | ADP + Propanoyl phosphate ⇌ ATP + Propionate | cytosol | 2.7.2.1 | Edwardsiella_tarda_FL95_01__.RAST.CDS.2491 or Edwardsiella_tarda_FL95_01__.RAST.CDS.1021 | -
Acetate Coenzyme A Ligase (ADP-Forming) | ATP + CoA + Propionate → ADP + phosphate + Propanoyl-CoA | cytosol | 6.2.1.13 | Edwardsiella_tarda_FL95_01__.RAST.CDS.3098 and unknown gene | -

Genes: Edwardsiella_tarda_FL95_01__.RAST.CDS.2002, Edwardsiella_tarda_FL95_01__.RAST.CDS.2688, Edwardsiella_tarda_FL95_01__.RAST.CDS.3098, Edwardsiella_tarda_FL95_01__.RAST.CDS.1380, Edwardsiella_tarda_FL95_01__.RAST.CDS.2852, Edwardsiella_tarda_FL95_01__.RAST.CDS.713, Edwardsiella_tarda_FL95_01__.RAST.CDS.2490, Edwardsiella_tarda_FL95_01__.RAST.CDS.1247, Edwardsiella_tarda_FL95_01__.RAST.CDS.2491, Edwardsiella_tarda_FL95_01__.RAST.CDS.1021, Edwardsiella_tarda_FL95_01__.RAST.CDS.1020